AMP biosynthesis via de novo pathway in Chanos chanos

Class: Purine metabolism. Proteins placed by automatic annotation (unreviewed entries).

Sub-pathway: AMP from IMP
Step 1 of 2: adenylosuccinate synthase (EC 6.3.4.4). Genes: adss2 (A0A6J2V4M7), adss1 (A0A6J2VVU4), adssl (A0A6J2VYU1)
  IMP + L-aspartate + GTP = N(6)-(1,2-dicarboxyethyl)-AMP + GDP + phosphate + 2 H(+) [RHEA:15753]
Step 2 of 2: adenylosuccinate lyase (EC 4.3.2.2). Genes: adsl (A0A6J2WYA9)
  (2S)-2-[5-amino-1-(5-phospho-beta-D-ribosyl)imidazole-4-carboxamido]succinate = 5-amino-1-(5-phospho-beta-D-ribosyl)imidazole-4-carboxamide + fumarate [RHEA:23920]
  N(6)-(1,2-dicarboxyethyl)-AMP = fumarate + AMP [RHEA:16853]
